Organism: Lupinus albus
Source: MapMan bin assignment (PLAZA 5.0)

Genes assigned to this bin (12):
Lalb_Chr19g0139691, Lalb_Chr03g0027881, Lalb_Chr02g0149781, Lalb_Chr17g0346001, Lalb_Chr10g0104241, Lalb_Chr02g0149791, Lalb_Chr17g0340691, Lalb_Chr01g0004711, Lalb_Chr15g0079801, Lalb_Chr17g0340681, Lalb_Chr06g0168761, Lalb_Chr03g0024551

MapMan bin: RNA biosynthesis > transcriptional regulation > transcription factor (PHD)
Identifier: 15.5.29
Parent bin: RNA biosynthesis > transcriptional regulation
